A KEGG organism pathway
Organism: Terasakiella halodenitrificans LRMN1-isolate (Prokaryotes > Bacteria > Alphaproteobacteria > Rhodospirillales)
Projected from a reference pathway through KEGG orthologs, so not all of it need apply to this organism.
Only part of this genome's gene assignments is listed here.

Reactions:
* Deamino-NAD+ => Nicotinate D-ribonucleotide. Deamino-NAD+ + H2O <=> AMP + Nicotinate D-ribonucleotide (R03004, EC 3.6.1.9). Catalysed by nucleoside triphosphate diphosphatase: mazG (ACNI26_11055).
* NAD+ => Nicotinamide D-ribonucleotide. NAD+ + H2O <=> AMP + Nicotinamide D-ribonucleotide (R00103, EC 3.6.1.9). Catalysed by nucleoside triphosphate diphosphatase: mazG.

The pathway described above: Nicotinate and nicotinamide metabolism - Terasakiella halodenitrificans LRMN1-isolate
KEGG pathway thaf00760
Class: Metabolism > Metabolism of cofactors and vitamins
